Vitamin B6 metabolism - Symmachiella dynata
KEGG pathway sdyn00750
Organism: Symmachiella dynata (Prokaryotes > Bacteria > Planctomycetota > Symmachiella)
Genes are placed on KEGG's reference pathway by orthology. The organism may not use every step.
Class: Metabolism > Metabolism of cofactors and vitamins

[Reactions]
2-Oxo-3-hydroxy-4-phosphobutanoate <=> O-Phospho-4-hydroxy-L-threonine. O-Phospho-4-hydroxy-L-threonine + 2-Oxoglutarate <=> 2-Oxo-3-hydroxy-4-phosphobutanoate + L-Glutamate (R05085, EC 2.6.1.52). Catalysed by phosphoserine aminotransferase: serC (Mal52_22980).
3-Amino-2-oxopropyl phosphate => Pyridoxine phosphate. 3-Amino-2-oxopropyl phosphate + 1-Deoxy-D-xylulose 5-phosphate <=> Pyridoxine phosphate + Orthophosphate + 2 H2O (R05838, EC 2.6.99.2). Catalysed by pyridoxine 5-phosphate synthase: pdxJ (Mal52_02020).
O-Phospho-4-hydroxy-L-threonine => 4-Hydroxy-L-threonine. O-Phospho-4-hydroxy-L-threonine + H2O <=> 4-Hydroxy-L-threonine + Orthophosphate (R05086, EC 4.2.3.1). Catalysed by threonine synthase: thrC_1 (Mal52_02410), thrC_2 (Mal52_02420).
